Il13ra2
Organism: Rattus norvegicus
Protein name: Interleukin-13 receptor subunit alpha-2

Ligands in cell-cell communication lists:
- Il13 (Interleukin-13): listed by ConnectomeDB2025; inferred from the human pair; PMID 20223216
- Il4 (Interleukin-4): listed by ConnectomeDB2025; inferred from the human pair; PMID 9130652
- Lgals3 (Galectin-3): listed by ConnectomeDB2025; inferred from the human pair; PMID 29427412